Nitrate reduction (assimilation) in Limnoglobus roseus

Class: Nitrogen metabolism. Proteins placed by automatic annotation (unreviewed entries).

Other members. Genes: PX52LOC_00363 (A0A5C1A688)
